2015348.3 (emmamglass/ProbioticsAndWomensHealth): Propanoate metabolism
Organism: Burkholderia aenigmatica
15 reactions and 32 genes.
The model file names no subsystems; reactions are grouped by the subsystem or pathway that their identifiers have in BiGG, VMH, KEGG or MetaCyc, so a group may be only a fragment of its pathway.
Identifiers like bur:Bcep18194_B2633 are KEGG genes, often of other species, which seem to stand in for this genome's matching genes.

1. ATP:propanoate phosphotransferase (rxn28091_c), EC 2.7.2.1, 2.7.2.15
   Propionate + ATP ⇌ Propionyl phosphate + ADP  (cytosol)
   Genes: bur:Bcep18194_B2633 or achr:C2U31_11105 or bmj:BMULJ_05778 or bvi:Bcep1808_6166

2. PTAALT-RXN (rxn28107_c), EC 2.3.1.-, 2.3.1.222, 2.3.1.8
   Phosphate + Propionyl-CoA ⇌ CoA + Propionyl phosphate  (cytosol)
   Genes: bur:Bcep18194_B1994 or bcon:NL30_23095 or bvi:Bcep1808_6175

3. ATP:propanoate adenyltransferase (rxn35418_c), EC 6.2.1.1, 6.2.1.17
   ATP + Propionate → Propionyladenylate + PPi  (cytosol)
   Genes: aoz:HUE56_26935 or pcon:B0A89_14370 or bcon:NL30_33430 or bur:Bcep18194_A5520 or bcep:APZ15_28140 or lok:Loa_02491 or tsc:TSC_c07440 or rch:RUM_09930 or bcon:NL30_09090 or bxb:DR64_1272

4. Propionyladenylate:Coa Propionyltransferase (rxn35424_c), EC 6.2.1.1, 6.2.1.17
   CoA + Propionyladenylate ⇌ AMP + H+ + Propionyl-CoA  (cytosol)
   Genes: aoz:HUE56_26935 or pcon:B0A89_14370 or bcon:NL30_33430 or bur:Bcep18194_A5520 or bcep:APZ15_28140 or lok:Loa_02491 or tsc:TSC_c07440 or rch:RUM_09930 or bcon:NL30_09090 or bxb:DR64_1272

5. Propanoate:CoA ligase (ADP-forming) (rxn00669_c), EC 6.2.1.13
   Propionate + ATP + CoA ⇌ ADP + Phosphate + Propionyl-CoA  (cytosol)
   Genes: tag:Tagg_0726

6. Propanoyl-Coa:Oxaloacetate C-Propanoyltransferase (rxn32739_c), EC 2.3.3.5, 4.1.3.31
   H2O + Oxaloacetate + Propionyl-CoA → 2-Methylcitrate + CoA + H+  (cytosol)
   Genes: bcon:NL30_17385

7. 2-Hydroxybutane-1,2,3-tricarboxylate hydro-lyase (rxn33492_c), EC 4.2.1.79
   2-Methylcitrate ⇌ H2O + cis-2-Methylaconitate  (cytosol)
   Genes: bur:Bcep18194_B1723 or bstl:BBJ41_32590

8. 2-Methylisocitrate Dehydratase (rxn33789_c), EC 4.2.1.99
   cis-2-Methylaconitate + H2O ⇌ Methylisocitrate  (cytosol)
   Genes: bur:Bcep18194_B1125

9. (2S,3R)-3-Hydroxybutane-1,2,3-tricarboxylate pyruvate-lyase (rxn31866_c), EC 4.1.3.30
   Methylisocitrate ⇌ Pyruvate + Succinate  (cytosol)
   Genes: bur:Bcep18194_B0141 or ptu:PTUN_a2278 or tro:trd_A0177

10. (S)-Methylmalonyl-Coa Carboxy-Lyase (Propanoyl-Coa-Forming) (rxn00672_c), EC 4.1.1.41, 4.1.1.94, 7.2.4.3
   D-methylmalonyl-CoA + H+ → CO2 + Propionyl-CoA  (cytosol)
   Genes: bcon:NL30_11120

11. 2-Hydroxybutyrate:NAD+ oxidoreductase (rxn00741_c), EC 1.1.1.27
   2-Hydroxybutyrate + NAD ⇌ NADH + H+ + 2-Oxobutyrate  (cytosol)
   Genes: bpar:BN117_4125

12. 1-Aminocyclopropane-1-Carboxylate Deaminase (rxn33042_c), EC 3.5.99.7, 4.1.99.4-
   1-Aminocyclopropane-1-carboxylate + H2O ⇌ NH3 + 2-Oxobutyrate  (cytosol)
   Genes: bcon:NL30_24070

13. Acetoacetyl-CoA:acetate CoA-transferase (rxn00990_c), EC 2.8.3.-, 2.8.3.8
   Acetate + Acetoacetyl-CoA ⇌ Acetyl-CoA + Acetoacetate  (cytosol)
   Genes: bstl:BBJ41_19780 or bstl:BBJ41_19785

14. Glycerone-Phosphate Phosphate-Lyase (Methylglyoxal-Forming) (rxn00748_c), EC 4.2.3.3
   Glycerone-phosphate → Phosphate + 2-Oxopropanal  (cytosol)
   Genes: bur:Bcep18194_A5618

15. R02528 (rxn26078_c), EC 1.1.1.-
   NADPH + H+ + 2-Oxopropanal ⇌ Acetol + NADP  (cytosol)
   Genes: bma:BMAA1107

Genes: bur:Bcep18194_B2633, achr:C2U31_11105, bmj:BMULJ_05778, bvi:Bcep1808_6166, aoz:HUE56_26935, pcon:B0A89_14370, bcon:NL30_33430, bur:Bcep18194_A5520, bcep:APZ15_28140, lok:Loa_02491, tsc:TSC_c07440, rch:RUM_09930, bcon:NL30_09090, bxb:DR64_1272, bur:Bcep18194_B1994, bcon:NL30_23095, bvi:Bcep1808_6175, bur:Bcep18194_B1125, tag:Tagg_0726, bcon:NL30_11120, bcon:NL30_17385, bpar:BN117_4125, bur:Bcep18194_B0141, ptu:PTUN_a2278, tro:trd_A0177, bur:Bcep18194_B1723, bstl:BBJ41_32590, bstl:BBJ41_19780, bstl:BBJ41_19785, bma:BMAA1107, bur:Bcep18194_A5618, bcon:NL30_24070